Organism: Tripterygium wilfordii
Source: MapMan bin assignment (PLAZA 5.0)

Genes assigned to this bin (1):
- TWI53G1459

MapMan bin: Amino acid metabolism > biosynthesis > glutamate family > glutamate-derived amino acids > proline > main pathway > pyrroline-5-carboxylate reductase
Identifier: 4.1.1.1.4.1.2
Parent bin: Amino acid metabolism > biosynthesis > glutamate family > glutamate-derived amino acids > proline > main pathway
